Pathway: Tyrosine metabolism - Mixta theicola
KEGG pathway mthi00350
Organism: Mixta theicola (Prokaryotes > Bacteria > Enterobacteria > Mixta)
The steps and any description are KEGG's general ones. This genome's genes are matched to them by orthology.
Class: Metabolism > Amino acid metabolism

## Reactions
* L-Tyrosine <=> 3-(4-Hydroxyphenyl)pyruvate. L-Tyrosine + 2-Oxoglutarate <=> 3-(4-Hydroxyphenyl)pyruvate + L-Glutamate (R00734, EC 2.6.1.1, 2.6.1.57, 2.6.1.9). Catalysed by aspartate aminotransferase: aspC (C7M52_01984); histidinol-phosphate aminotransferase: hisC (C7M52_00947); aromatic-amino-acid transaminase: tyrB (C7M52_03917).
* 2,4-Dihydroxyhept-2-enedioate => Succinate semialdehyde. Succinate semialdehyde + Pyruvate <=> 2,4-Dihydroxyhept-2-enedioate (R01647, EC 4.1.2.52). Catalysed by 4-hydroxy-2-oxoheptanedioate aldolase: C7M52_00434.
* Succinate semialdehyde => Succinate. Succinate semialdehyde + NAD+ + H2O <=> Succinate + NADH + H+ (R00713, EC 1.2.1.16). Catalysed by succinate-semialdehyde dehydrogenase / glutarate-semialdehyde dehydrogenase: davD (C7M52_01467), gabD1 (C7M52_01946), gabD (C7M52_03046).
* Succinate semialdehyde => Succinate. Succinate semialdehyde + NADP+ + H2O <=> Succinate + NADPH + H+ (R00714, EC 1.2.1.16, 1.2.1.79). Catalysed by succinate-semialdehyde dehydrogenase / glutarate-semialdehyde dehydrogenase: davD, gabD1, gabD.
* 3,4-Dihydroxyphenylethyleneglycol <=> 3,4-Dihydroxymandelaldehyde. 3,4-Dihydroxyphenylethyleneglycol + NAD+ <=> 3,4-Dihydroxymandelaldehyde + NADH + H+ (R04880, EC 1.1.1.1). Catalysed by S-(hydroxymethyl)glutathione dehydrogenase / alcohol dehydrogenase: frmA (C7M52_00858); acetaldehyde dehydrogenase / alcohol dehydrogenase: adhE_1 (C7M52_01288); alcohol dehydrogenase, propanol-preferring: adhP (C7M52_03306); alcohol dehydrogenase: mdh_1 (C7M52_00874).

## Compounds on the reference map, across all species
Pyruvate; Succinate; L-Tyrosine; Fumarate; Phenol; Acetoacetate; Succinate semialdehyde; 3,4-Dihydroxy-L-phenylalanine; Tyramine; Hydroquinone; Homogentisate; L-Noradrenaline; 2,5-Dihydroxybenzoate; 4-Hydroxyphenylacetate; L-Adrenaline; 4-Coumarate; Dopaquinone; 4-Maleylacetoacetate; 3,5-Diiodo-L-tyrosine; 4-Fumarylacetoacetate; 3,4-Dihydroxyphenylacetate; 3-(4-Hydroxyphenyl)pyruvate; Maleic acid; L-Dopachrome; Thyroxine; Rosmarinate; Maleylpyruvate; N-Methyltyramine; Triiodothyronine; 3-Fumarylpyruvate; 3-Iodo-L-tyrosine; 2-Oxohept-3-enedioate; 4-Chlorophenylacetate; Dopamine; 4-Hydroxyphenylacetaldehyde; (R)-3-(4-Hydroxyphenyl)lactate; 3,4-Dihydroxyphenylacetaldehyde; 3-(3,4-Dihydroxyphenyl)pyruvate; 5-Carboxy-2-oxohept-3-enedioate; 5,6-Dihydroxyindole-2-carboxylate; 5-Carboxymethyl-2-hydroxymuconate; 3-Amino-3-(4-hydroxyphenyl)propanoate; 2-Hydroxy-5-carboxymethylmuconate semialdehyde; 4-(L-Alanin-3-yl)-2-hydroxy-cis,cis-muconate 6-semialdehyde; 5-(L-Alanin-3-yl)-2-hydroxy-cis,cis-muconate 6-semialdehyde; 4-Hydroxyphenylacetyl-CoA; 2-Hydroxy-3-(4-hydroxyphenyl)propenoate; 3,4-Dihydroxyphenylethyleneglycol; 3,4-Dihydroxymandelaldehyde; 5,6-Dihydroxyindole; Indole-5,6-quinone; 3,4-Dihydroxymandelate; 3-Methoxy-4-hydroxyphenylacetaldehyde; Homovanillate; 3-Methoxy-4-hydroxyphenylglycolaldehyde; 3-Methoxy-4-hydroxymandelate; Gentisate aldehyde; 3-Methoxytyramine; L-Metanephrine; L-Normetanephrine; 3-Hydroxyphenylacetate; 3-Methoxy-4-hydroxyphenylethyleneglycol; 4-Hydroxyphenylacetylglutamic acid; p-Hydroxyphenylacetylglycine; 2-Hydroxyhepta-2,4-dienedioate; 2-Carboxy-2,3-dihydro-5,6-dihydroxyindole; 4-Hydroxyphenylethanol; Salidroside; Stizolobate; Stizolobinate; Hordenine; 2,4-Dihydroxyhept-2-enedioate; 3,4-Dihydroxyphenylpropanoate; Cysteinyldopa; Phaeomelanin; Eumelanin; 5,6-Indolequinone-2-carboxylic acid; (R)-3-(3,4-Dihydroxyphenyl)lactate

## Related pathways
* Citrate cycle (TCA cycle); Phenylalanine metabolism; Phenylalanine, tyrosine and tryptophan biosynthesis; Pyruvate metabolism; Butanoate metabolism
